Organism: Brassica rapa ssp. Pekinensis
Source: ChinesecabbageCyc enzyme list, placed on PMN pathways by enzyme name (computationally predicted pathway/genome database)

Steps:
1. oleoyl-CoA + H2O => H+ + oleate + coenzyme A (EC 3.1.2.2)
   no enzyme is linked to this step in the database
2. oleate + dioxygen + a reduced [NADPH-hemoprotein reductase] => 18-hydroxyoleate + an oxidized [NADPH-hemoprotein reductase] + H2O (EC 1.14.14.80)
   no enzyme is linked to this step in the database
3. 18-hydroxyoleate + NADP+ => 18-oxo-oleate + NADPH + H+ (EC 1.1.1)
   enzyme: 18-hydroxyoleate dehydrogenase, encoded by BRAA03G015200.3.5C, BRAA03G015210.3.5C, BRAA03G015220.3.5C, BRAA09G048650.3.5C, BRAA09G048660.3.5C, BRAA10G010730.3.5C, BRAA06G009170.3.5C, BRAA07G029990.3.5C, BRAA02G016030.3.5C, BRAA02G016040.3.5C, BRAA02G022150.3.5C, BRAA08G031450.3.5C
4. 18-oxo-oleate + NADP+ + H2O => α,ω-9Z-octadecenedioate + NADPH + 2 H+ (EC 1.2.1)
   no enzyme is linked to this step in the database
5. a hydroperoxy-fatty-acyl-[lipid] + oleate => 9,10-epoxystearate + a hydroxy-fatty-acyl-[lipid] (EC 1.11.2.3)
   no enzyme is linked to this step in the database
   follows step 1
6. 9,10-epoxystearate + dioxygen + a reduced [NADPH-hemoprotein reductase] => 9,10-epoxy-18-hydroxystearate + H2O + an oxidized [NADPH-hemoprotein reductase] (EC 1.14.14.80)
   no enzyme is linked to this step in the database
7. a hydroperoxy-fatty-acyl-[lipid] + 18-hydroxyoleate => 9,10-epoxy-18-hydroxystearate + a hydroxy-fatty-acyl-[lipid] (EC 1.11.2.3)
   no enzyme is linked to this step in the database
   follows step 2
8. 9,10-epoxy-18-hydroxystearate + H2O => 9,10,18-trihydroxystearate (EC 3.3.2)
   no enzyme is linked to this step in the database
   follows step 6
9. 9,10-epoxystearate + H2O => (9R,10S)-dihydroxystearate (EC 3.3.2)
   no enzyme is linked to this step in the database
   follows step 5
10. (9R,10S)-dihydroxystearate + dioxygen + a reduced [NADPH-hemoprotein reductase] => 9,10,18-trihydroxystearate + H2O + an oxidized [NADPH-hemoprotein reductase] (EC 1.14.14.80)
   no enzyme is linked to this step in the database
11. palmitoyl-CoA + H2O => H+ + palmitate + coenzyme A (EC 3.1.2.2)
   enzyme: palmitoyl-CoA thioesterase, encoded by BRAA09G004340.3.5C, BRAA03G027410.3.5C, BRAA03G030530.3.5C, BRAA04G023120.3.5C, BRAA10G000290.3.5C, BRAA02G027330.3.5C, BRAA02G030160.3.5C
12. palmitate + dioxygen + a reduced [NADPH-hemoprotein reductase] => 16-hydroxypalmitate + an oxidized [NADPH-hemoprotein reductase] + H2O (EC 1.14.14.80)
   no enzyme is linked to this step in the database
13. 16-hydroxypalmitate + NADP+ => H+ + 16-oxo-palmitate + NADPH (EC 1.1.1)
   enzyme: 16-hydroxypalmitate dehydrogenase, encoded by BRAA03G015200.3.5C, BRAA03G015210.3.5C, BRAA03G015220.3.5C, BRAA09G048650.3.5C, BRAA09G048660.3.5C, BRAA10G010730.3.5C, BRAA06G009170.3.5C, BRAA07G029990.3.5C, BRAA02G016030.3.5C, BRAA02G016040.3.5C, BRAA02G022150.3.5C, BRAA08G031450.3.5C
14. 16-oxo-palmitate + NADP+ + H2O => 2 H+ + hexadecanedioate + NADPH (EC 1.2.1)
   no enzyme is linked to this step in the database
15. 16-hydroxypalmitate + coenzyme A + ATP => 16-hydroxypalmitoyl-CoA + diphosphate + AMP (EC 6.2.1.3)
   no enzyme is linked to this step in the database
   follows step 12
16. 16-hydroxypalmitoyl-CoA + NADPH + dioxygen + H+ => 10,16-dihydroxypalmitoyl-CoA + NADP+ + H2O (EC 1.14.13)
   no enzyme is linked to this step in the database

Genes (19): BRAA03G015200.3.5C, BRAA03G015210.3.5C, BRAA03G015220.3.5C, BRAA09G048650.3.5C, BRAA09G048660.3.5C, BRAA10G010730.3.5C, BRAA06G009170.3.5C, BRAA07G029990.3.5C, BRAA02G016030.3.5C, BRAA02G016040.3.5C, BRAA02G022150.3.5C, BRAA08G031450.3.5C, BRAA09G004340.3.5C, BRAA03G027410.3.5C, BRAA03G030530.3.5C, BRAA04G023120.3.5C, BRAA10G000290.3.5C, BRAA02G027330.3.5C, BRAA02G030160.3.5C

This is the pathway cutin biosynthesis

Identifier: PWY-321
Synonyms: cutin monomer biosynthesis
Pathway class: Epidermal Structures; Fatty Acid and Lipid Biosynthesis
Evidence in the reference record: experimental
References: PMID 18440267, 11493698, 17868380, 16404574

Summary (from the reference record of this pathway):
Above-ground epidermal surfaces of vascular plants are covered by a lipophilic layer known as the cuticle. The cuticle functions as a barrier to control the movement of gas, water and solute, as well as plant pathogens. Plant cuticles are composed of cutin and cuticular wax. Cutin is a polymer comprised of cutin monomers that are attached to each other by an ester linkage. Cutin monomers include C16 and C18 fatty acids and their derivatives, and glycerol. Among the fatty acid derivatives, ω-hydroxy-, polyhydroxy-, and epoxy-fatty acids are typical cutin monomers. α,ω-dicarboxylic acids are signatures of suberin (see suberin monomers biosynthesis), and are generally found in trace level in cutin. However, they count for more than 50% of cutin monomers in Arabidopsis. Among the enzymes characterized for the pathway, the Arabidopsis CYP86A8 and CYP94C1 both catalyze ω:-hydroxylation of fatty acids. However they displayed distinct substrate specificities. While, CYP86A8 was capable hydroxylate palmitate and stearate, but not expoxy fatty acids[PMID 11493698], CYP94C1 more effectively metabolized the latter[PMID 17868380]. A CYP P450 activity detected in soybean also had preference towards fatty acid epoxides.
